Phenylalanine metabolism - Halorubrum salinarum
KEGG pathway hsai00360
Organism: Halorubrum salinarum (Prokaryotes > Archaea > Methanobacteriota > Halorubrum)
Genes are placed on KEGG's reference pathway by orthology. The organism may not use every step.
Class: Metabolism > Amino acid metabolism

## Reactions
* (3S)-3-Hydroxyadipyl-CoA => 3-Oxoadipyl-CoA. (3S)-3-Hydroxyadipyl-CoA + NAD+ <=> 3-Oxoadipyl-CoA + NADH + H+ (R06941, EC 1.1.1.157). Catalysed by 3-hydroxybutyryl-CoA dehydrogenase: HPS36_08220.
* Phenylpyruvate <=> L-Phenylalanine. L-Phenylalanine + 2-Oxoglutarate <=> Phenylpyruvate + L-Glutamate (R00694, EC 2.6.1.1, 2.6.1.9). Catalysed by aspartate aminotransferase: HPS36_01520, HPS36_13345; histidinol-phosphate aminotransferase: HPS36_14435.
* 2-Phenylacetamide => Phenylacetic acid. 2-Phenylacetamide + H2O <=> Phenylacetic acid + Ammonia (R02540, EC 3.5.1.4). Catalysed by amidase: HPS36_09710.
* L-Phenylalanine => 2-Phenylacetamide. L-Phenylalanine + Oxygen <=> 2-Phenylacetamide + CO2 (R00698, EC 1.11.1.21). Catalysed by catalase-peroxidase: katG (HPS36_06010).
